Organism: Glomus cerebriforme. Proteins placed by automatic annotation (unreviewed entries).

Sub-pathway: (R)-lactate from methylglyoxal
Step 2 of 2: hydroxyacylglutathione hydrolase (EC 3.1.2.6). Genes: C1645_776258 (A0A397SQD1), C1645_772809 (A0A397STJ6)
  an S-(2-hydroxyacyl)glutathione + H2O = a 2-hydroxy carboxylate + glutathione + H(+) [RHEA:21864]

Pathway: methylglyoxal degradation (secondary metabolite metabolism) in Glomus cerebriforme.
